Pathway: Fatty acid degradation - Shewanella litorisediminis
KEGG pathway slit00071
Organism: Shewanella litorisediminis (Prokaryotes > Bacteria > other Gammaproteobacteria > Shewanella)
Derived from the reference map by orthology, which does not show that the pathway is active here.
Class: Metabolism > Lipid metabolism

beta-Oxidation (module M00087, complete in this genome)
(1) Palmitoyl-CoA => trans-Hexadec-2-enoyl-CoA. Palmitoyl-CoA + FAD <=> trans-Hexadec-2-enoyl-CoA + FADH2 (R01279, EC 1.3.99.-). Catalysed by acyl-CoA dehydrogenase: JQC75_09170, fadE (JQC75_09490).
(2) trans-Hexadec-2-enoyl-CoA <=> (S)-3-Hydroxyhexadecanoyl-CoA. (S)-3-Hydroxyhexadecanoyl-CoA <=> trans-Hexadec-2-enoyl-CoA + H2O (R04738, EC 4.2.1.17). Catalysed by 3-hydroxyacyl-CoA dehydrogenase / enoyl-CoA hydratase / 3-hydroxybutyryl-CoA epimerase: fadJ (JQC75_11105); 3-hydroxyacyl-CoA dehydrogenase / enoyl-CoA hydratase / 3-hydroxybutyryl-CoA epimerase / enoyl-CoA isomerase: fadB (JQC75_00110).
(3) (S)-3-Hydroxyhexadecanoyl-CoA <=> 3-Oxopalmitoyl-CoA. (S)-3-Hydroxyhexadecanoyl-CoA + NAD+ <=> 3-Oxopalmitoyl-CoA + NADH + H+ (R04737, EC 1.1.1.35). Catalysed by 3-hydroxyacyl-CoA dehydrogenase / enoyl-CoA hydratase / 3-hydroxybutyryl-CoA epimerase: fadJ; 3-hydroxyacyl-CoA dehydrogenase / enoyl-CoA hydratase / 3-hydroxybutyryl-CoA epimerase / enoyl-CoA isomerase: fadB.
(4) 3-Oxopalmitoyl-CoA <=> Tetradecanoyl-CoA + Acetyl-CoA. Tetradecanoyl-CoA + Acetyl-CoA <=> CoA + 3-Oxopalmitoyl-CoA (R03991, EC 2.3.1.16). Catalysed by acetyl-CoA acyltransferase: fadA (JQC75_00105), fadI (JQC75_11110).
(5) Tetradecanoyl-CoA => trans-Tetradec-2-enoyl-CoA. Tetradecanoyl-CoA + FAD <=> trans-Tetradec-2-enoyl-CoA + FADH2 (R03990, EC 1.3.99.-). Catalysed by acyl-CoA dehydrogenase: JQC75_09170, fadE.
(6) trans-Tetradec-2-enoyl-CoA <=> (S)-3-Hydroxytetradecanoyl-CoA. (S)-3-Hydroxytetradecanoyl-CoA <=> trans-Tetradec-2-enoyl-CoA + H2O (R04740, EC 4.2.1.17). Catalysed by 3-hydroxyacyl-CoA dehydrogenase / enoyl-CoA hydratase / 3-hydroxybutyryl-CoA epimerase: fadJ; 3-hydroxyacyl-CoA dehydrogenase / enoyl-CoA hydratase / 3-hydroxybutyryl-CoA epimerase / enoyl-CoA isomerase: fadB.
(7) (S)-3-Hydroxytetradecanoyl-CoA <=> 3-Oxotetradecanoyl-CoA. (S)-3-Hydroxytetradecanoyl-CoA + NAD+ <=> 3-Oxotetradecanoyl-CoA + NADH (R04739, EC 1.1.1.35). Catalysed by 3-hydroxyacyl-CoA dehydrogenase / enoyl-CoA hydratase / 3-hydroxybutyryl-CoA epimerase: fadJ; 3-hydroxyacyl-CoA dehydrogenase / enoyl-CoA hydratase / 3-hydroxybutyryl-CoA epimerase / enoyl-CoA isomerase: fadB.
(8) 3-Oxotetradecanoyl-CoA <=> Lauroyl-CoA + Acetyl-CoA. Lauroyl-CoA + Acetyl-CoA <=> CoA + 3-Oxotetradecanoyl-CoA (R03858, EC 2.3.1.16). Catalysed by acetyl-CoA acyltransferase: fadA, fadI.
(9) Lauroyl-CoA => 2-trans-Dodecenoyl-CoA. Lauroyl-CoA + FAD <=> 2-trans-Dodecenoyl-CoA + FADH2 (R03857, EC 1.3.99.-). Catalysed by acyl-CoA dehydrogenase: JQC75_09170, fadE.
(10) 2-trans-Dodecenoyl-CoA <=> (S)-3-Hydroxydodecanoyl-CoA. (S)-3-Hydroxydodecanoyl-CoA <=> 2-trans-Dodecenoyl-CoA + H2O (R04170, EC 4.2.1.17). Catalysed by 3-hydroxyacyl-CoA dehydrogenase / enoyl-CoA hydratase / 3-hydroxybutyryl-CoA epimerase: fadJ; 3-hydroxyacyl-CoA dehydrogenase / enoyl-CoA hydratase / 3-hydroxybutyryl-CoA epimerase / enoyl-CoA isomerase: fadB.
(11) (S)-3-Hydroxydodecanoyl-CoA <=> 3-Oxododecanoyl-CoA. (S)-3-Hydroxydodecanoyl-CoA + NAD+ <=> 3-Oxododecanoyl-CoA + NADH + H+ (R04741, EC 1.1.1.35). Catalysed by 3-hydroxyacyl-CoA dehydrogenase / enoyl-CoA hydratase / 3-hydroxybutyryl-CoA epimerase: fadJ; 3-hydroxyacyl-CoA dehydrogenase / enoyl-CoA hydratase / 3-hydroxybutyryl-CoA epimerase / enoyl-CoA isomerase: fadB.
(12) 3-Oxododecanoyl-CoA <=> Decanoyl-CoA + Acetyl-CoA. Decanoyl-CoA + Acetyl-CoA <=> CoA + 3-Oxododecanoyl-CoA (R04742, EC 2.3.1.16). Catalysed by acetyl-CoA acyltransferase: fadA, fadI.
(13) Decanoyl-CoA => trans-Dec-2-enoyl-CoA. Decanoyl-CoA + FAD <=> trans-Dec-2-enoyl-CoA + FADH2 (R04754, EC 1.3.99.-). Catalysed by acyl-CoA dehydrogenase: JQC75_09170, fadE.
(14) trans-Dec-2-enoyl-CoA <=> (S)-Hydroxydecanoyl-CoA. (S)-Hydroxydecanoyl-CoA <=> trans-Dec-2-enoyl-CoA + H2O (R04744, EC 4.2.1.17). Catalysed by 3-hydroxyacyl-CoA dehydrogenase / enoyl-CoA hydratase / 3-hydroxybutyryl-CoA epimerase: fadJ; 3-hydroxyacyl-CoA dehydrogenase / enoyl-CoA hydratase / 3-hydroxybutyryl-CoA epimerase / enoyl-CoA isomerase: fadB.
(15) (S)-Hydroxydecanoyl-CoA <=> 3-Oxodecanoyl-CoA. Reaction R04743. No gene is listed for this step.
(16) 3-Oxodecanoyl-CoA <=> Octanoyl-CoA + Acetyl-CoA. Octanoyl-CoA + Acetyl-CoA <=> CoA + 3-Oxodecanoyl-CoA (R03778, EC 2.3.1.16). Catalysed by acetyl-CoA acyltransferase: fadA, fadI.
(17) Octanoyl-CoA => trans-Oct-2-enoyl-CoA. Octanoyl-CoA + FAD <=> trans-Oct-2-enoyl-CoA + FADH2 (R03777, EC 1.3.99.-). Catalysed by acyl-CoA dehydrogenase: JQC75_09170, fadE.
(18) trans-Oct-2-enoyl-CoA <=> (S)-3-Hydroxyoctanoyl-CoA. (S)-3-Hydroxyoctanoyl-CoA <=> trans-Oct-2-enoyl-CoA + H2O (R04746, EC 4.2.1.17). Catalysed by 3-hydroxyacyl-CoA dehydrogenase / enoyl-CoA hydratase / 3-hydroxybutyryl-CoA epimerase: fadJ; 3-hydroxyacyl-CoA dehydrogenase / enoyl-CoA hydratase / 3-hydroxybutyryl-CoA epimerase / enoyl-CoA isomerase: fadB.
(19) (S)-3-Hydroxyoctanoyl-CoA <=> 3-Oxooctanoyl-CoA. (S)-3-Hydroxyoctanoyl-CoA + NAD+ <=> 3-Oxooctanoyl-CoA + NADH + H+ (R04745, EC 1.1.1.35). Catalysed by 3-hydroxyacyl-CoA dehydrogenase / enoyl-CoA hydratase / 3-hydroxybutyryl-CoA epimerase: fadJ; 3-hydroxyacyl-CoA dehydrogenase / enoyl-CoA hydratase / 3-hydroxybutyryl-CoA epimerase / enoyl-CoA isomerase: fadB.
(20) 3-Oxooctanoyl-CoA <=> Hexanoyl-CoA + Acetyl-CoA. Hexanoyl-CoA + Acetyl-CoA <=> CoA + 3-Oxooctanoyl-CoA (R04747, EC 2.3.1.16). Catalysed by acetyl-CoA acyltransferase: fadA, fadI.
(21) Hexanoyl-CoA => trans-Hex-2-enoyl-CoA. Hexanoyl-CoA + FAD <=> trans-Hex-2-enoyl-CoA + FADH2 (R04751, EC 1.3.99.-). Catalysed by acyl-CoA dehydrogenase: JQC75_09170, fadE.
(22) trans-Hex-2-enoyl-CoA <=> (S)-Hydroxyhexanoyl-CoA. (S)-Hydroxyhexanoyl-CoA <=> trans-Hex-2-enoyl-CoA + H2O (R04749, EC 4.2.1.17). Catalysed by 3-hydroxyacyl-CoA dehydrogenase / enoyl-CoA hydratase / 3-hydroxybutyryl-CoA epimerase: fadJ; 3-hydroxyacyl-CoA dehydrogenase / enoyl-CoA hydratase / 3-hydroxybutyryl-CoA epimerase / enoyl-CoA isomerase: fadB.
(23) (S)-Hydroxyhexanoyl-CoA <=> 3-Oxohexanoyl-CoA. (S)-Hydroxyhexanoyl-CoA + NAD+ <=> 3-Oxohexanoyl-CoA + NADH + H+ (R04748, EC 1.1.1.35). Catalysed by 3-hydroxyacyl-CoA dehydrogenase / enoyl-CoA hydratase / 3-hydroxybutyryl-CoA epimerase: fadJ; 3-hydroxyacyl-CoA dehydrogenase / enoyl-CoA hydratase / 3-hydroxybutyryl-CoA epimerase / enoyl-CoA isomerase: fadB.
(24) 3-Oxohexanoyl-CoA <=> Butanoyl-CoA + Acetyl-CoA. Acetyl-CoA + Butanoyl-CoA <=> CoA + 3-Oxohexanoyl-CoA (R01177, EC 2.3.1.16, 2.3.1.9). Catalysed by acetyl-CoA C-acetyltransferase: JQC75_06750; acetyl-CoA acyltransferase: fadA, fadI.
(25) Butanoyl-CoA => Crotonoyl-CoA. Butanoyl-CoA + FAD <=> FADH2 + Crotonoyl-CoA (R01175, EC 1.3.99.-). Catalysed by acyl-CoA dehydrogenase: JQC75_09170, fadE.
(26) Crotonoyl-CoA <=> (S)-3-Hydroxybutanoyl-CoA. (S)-3-Hydroxybutanoyl-CoA <=> Crotonoyl-CoA + H2O (R03026, EC 4.2.1.17). Catalysed by 3-hydroxyacyl-CoA dehydrogenase / enoyl-CoA hydratase / 3-hydroxybutyryl-CoA epimerase: fadJ; 3-hydroxyacyl-CoA dehydrogenase / enoyl-CoA hydratase / 3-hydroxybutyryl-CoA epimerase / enoyl-CoA isomerase: fadB.
(27) (S)-3-Hydroxybutanoyl-CoA <=> Acetoacetyl-CoA. (S)-3-Hydroxybutanoyl-CoA + NAD+ <=> Acetoacetyl-CoA + NADH + H+ (R01975, EC 1.1.1.35). Catalysed by 3-hydroxyacyl-CoA dehydrogenase / enoyl-CoA hydratase / 3-hydroxybutyryl-CoA epimerase: fadJ; 3-hydroxyacyl-CoA dehydrogenase / enoyl-CoA hydratase / 3-hydroxybutyryl-CoA epimerase / enoyl-CoA isomerase: fadB.
(28) Acetoacetyl-CoA <=> Acetyl-CoA. 2 Acetyl-CoA <=> CoA + Acetoacetyl-CoA (R00238, EC 2.3.1.16, 2.3.1.9). Catalysed by acetyl-CoA C-acetyltransferase: JQC75_06750; acetyl-CoA acyltransferase: fadA, fadI.

Further reactions
  Hexadecanoic acid <=> Palmitoyl-CoA. ATP + Hexadecanoic acid + CoA <=> AMP + Palmitoyl-CoA + Diphosphate (R01280, EC 6.2.1.3). Catalysed by long-chain-fatty-acid---CoA ligase: JQC75_01305, fadD (JQC75_09895), JQC75_14940, JQC75_18370.
  (S)-3-Hydroxybutanoyl-CoA <=> (R)-3-Hydroxybutanoyl-CoA (R03276, EC 5.1.2.3). Catalysed by 3-hydroxyacyl-CoA dehydrogenase / enoyl-CoA hydratase / 3-hydroxybutyryl-CoA epimerase: fadJ; 3-hydroxyacyl-CoA dehydrogenase / enoyl-CoA hydratase / 3-hydroxybutyryl-CoA epimerase / enoyl-CoA isomerase: fadB.
  Glutaryl-CoA => Crotonoyl-CoA. Glutaryl-CoA + FAD <=> FADH2 + Crotonoyl-CoA + CO2 (R02487, EC 1.3.8.6). Catalysed by glutaryl-CoA dehydrogenase: JQC75_14460.
  cis,cis-3,6-Dodecadienoyl-CoA <=> trans,cis-Lauro-2,6-dienoyl-CoA (R04756, EC 5.3.3.8). Catalysed by 3-hydroxyacyl-CoA dehydrogenase / enoyl-CoA hydratase / 3-hydroxybutyryl-CoA epimerase / enoyl-CoA isomerase: fadB.
  Primary alcohol <=> Aldehyde. Primary alcohol + NAD+ <=> Aldehyde + NADH + H+ (R00623, EC 1.1.1.1). Catalysed by S-(hydroxymethyl)glutathione dehydrogenase / alcohol dehydrogenase: JQC75_18825; acetaldehyde dehydrogenase / alcohol dehydrogenase: adhE (JQC75_08450); alcohol dehydrogenase: yiaY (JQC75_12735).

Modules complete in this genome
  beta-Oxidation, acyl-CoA synthesis (M00086)
  beta-Oxidation (M00087)
